eciYali_batch (ecModels, model): Aminoacyl-tRNA biosynthesis
Organism: Yarrowia lipolytica CLIB122
42 reactions and 35 genes.

reaction | equation | compartment | EC | gene rule | PMID
y000157No1: alanyl-tRNA synthetase (No1) | ATP + L-alanine + tRNA(Ala) + 2.3148e-06 prot_Q6CFS9 => AMP + diphosphate + Ala-tRNA(Ala) | cytoplasm | - | YALI0B04180g | -
y000199No1: amidase (No1) | 4-guanidinobutanamide + H2O + 2.354e-05 prot_Q6C0M4 => 4-guanidinobutanoic acid + ammonium | cytoplasm | - | YALI0F23441g | -
y000209No1: arginyl-tRNA synthetase (No1) | ATP + L-arginine + tRNA(Arg) + 1.5518e-05 prot_Q6C5H6 => AMP + Arg-tRNA(Arg) + diphosphate | cytoplasm | - | YALI0E17985g | -
y000210No1: arginyl-tRNA synthetase (No1) | ATP [mitochondrion] + L-arginine [mitochondrion] + tRNA(Arg), mitchondrial [mitochondrion] + 1.5518e-05 prot_Q6C5H6 [cytoplasm] => AMP [mitochondrion] + Arg-tRNA(Arg) [mitochondrion] + diphosphate [mitochondrion] | several | - | YALI0E17985g | -
y000212No1: Asparaginyl-tRNA synthetase (No1) | ATP + L-asparagine + tRNA(Asn) + 2.7503e-05 prot_Q6C6Z7 => AMP + Asn-tRNA(Asn) + diphosphate | cytoplasm | - | YALI0E05005g | -
y000213No1: asparaginyl-tRNA synthetase, miotchondrial (No1) | ATP [mitochondrion] + L-asparagine [mitochondrion] + tRNA(Asn), mitchondrial [mitochondrion] + 2.7503e-05 prot_Q6C700 [cytoplasm] => AMP [mitochondrion] + diphosphate [mitochondrion] + Asn-tRNA(Asn) [mitochondrion] | several | - | YALI0E04939g | -
y000220No1: Aspartyl-tRNA synthetase (No1) | ATP + L-aspartate + tRNA(Asp) + 4.1459e-05 prot_Q6C868 => AMP + Asp-tRNA(Asp) + diphosphate | cytoplasm | - | YALI0D22264g | -
y000221No1: Aspartyl-tRNA synthetase (No1) | ATP [mitochondrion] + L-aspartate [mitochondrion] + tRNA(Asp), mitchondrial [mitochondrion] + 4.1459e-05 prot_Q6C0A5 [cytoplasm] => AMP [mitochondrion] + Asp-tRNA(Asp) [mitochondrion] + diphosphate [mitochondrion] | several | - | YALI0F26433g | -
y000313No1: cysteinyl-tRNA synthetase (No1) | ATP + L-cysteine + tRNA(Cys) + 2.6969e-05 prot_Q6C909 => AMP + Cys-tRNA(Cys) + diphosphate | cytoplasm | - | YALI0D15268g | -
y000478No1: glutaminyl-tRNA synthetase (No1) | ATP + L-glutamine + tRNA(Gln) + 8.6806e-05 prot_Q6CD53 => AMP + diphosphate + Gln-tRNA(Gln) | cytoplasm | - | YALI0C03674g | -
y000479No1: glutamyl-tRNA synthetase (No1) | ATP + L-glutamate + tRNA(Glu) + 0.00019984 prot_Q6C4A4 => AMP + diphosphate + Glu-tRNA(Glu) | cytoplasm | - | YALI0E28468g | -
y000480No1: glutamyl-tRNA synthetase (No1) | ATP [mitochondrion] + L-glutamate [mitochondrion] + tRNA(Glu), mitchondrial [mitochondrion] + 0.00019984 prot_Q6C5H9 [cytoplasm] => AMP [mitochondrion] + diphosphate [mitochondrion] + Glu-tRNA(Glu) [mitochondrion] | several | - | YALI0E17919g | -
y000512No1: glycyl-tRNA synthetase (No1) | ATP + L-glycine + tRNA(Gly) + 0.00038052 prot_Q6C5W5 => AMP + diphosphate + Gly-tRNA(Gly) | cytoplasm | - | YALI0E14597g | -
y000539No1: histidyl-tRNA synthetase (No1) | ATP + L-histidine + tRNA(His) + 6.9444e-06 prot_Q6C624 => AMP + diphosphate + His-tRNA(His) | cytoplasm | - | YALI0E13123g | -
y000540No1: histidyl-tRNA synthetase (No1) | ATP [mitochondrion] + L-histidine [mitochondrion] + tRNA(His), mitchondrial [mitochondrion] + 6.9444e-06 prot_Q6C624 [cytoplasm] => AMP [mitochondrion] + diphosphate [mitochondrion] + His-tRNA(His) [mitochondrion] | several | - | YALI0E13123g | -
y000665No1: isoleucyl-tRNA synthetase (No1) | ATP + L-isoleucine + tRNA(Ile) + 3.4549e-06 prot_Q6CIA2 => AMP + diphosphate + Ile-tRNA(Ile) | cytoplasm | - | YALI0A00264g | -
y000666No1: isoleucyl-tRNA synthetase (No1) | ATP [mitochondrion] + L-isoleucine [mitochondrion] + tRNA(Ile), mitchondrial [mitochondrion] + 3.4549e-06 prot_Q6CCB9 [cytoplasm] => AMP [mitochondrion] + diphosphate [mitochondrion] + Ile-tRNA(Ile) [mitochondrion] | several | - | YALI0C10780g | -
y000701No1: leucyl-tRNA synthetase (No1) | ATP + L-leucine + tRNA(Leu) + 7.4074e-06 prot_Q6C4Q2 => AMP + diphosphate + Leu-tRNA(Leu) | cytoplasm | - | YALI0E24607g | -
y000702No1: leucyl-tRNA synthetase (No1) | ATP [mitochondrion] + L-leucine [mitochondrion] + tRNA(Leu), mitchondrial [mitochondrion] + 7.4074e-06 prot_Q6C363 [cytoplasm] => AMP [mitochondrion] + diphosphate [mitochondrion] + Leu-tRNA(Leu) [mitochondrion] | several | - | YALI0F02299g | -
y000711No1: lysyl-tRNA synthetase (No1) | ATP + L-lysine + tRNA(Lys) + 6.0783e-06 prot_Q6C1H2 => AMP + diphosphate + Lys-tRNA(Lys) | cytoplasm | - | YALI0F16291g | -
y000712No1: lysyl-tRNA synthetase (No1) | ATP [mitochondrion] + L-lysine [mitochondrion] + tRNA(Lys), mitchondrial [mitochondrion] + 6.0783e-06 prot_Q6C814 [cytoplasm] => AMP [mitochondrion] + diphosphate [mitochondrion] + Lys-tRNA(Lys) [mitochondrion] | several | - | YALI0D23639g | -
y000729No1: methionyl-tRNA synthetase (No1) | ATP + L-methionine + tRNA(Met) + 0.00067751 prot_Q6BZY8 => AMP + diphosphate + Met-tRNA(Met) | cytoplasm | - | YALI0F29843g | -
y000730No1: methionyl-tRNA synthetase (No1) | ATP [mitochondrion] + L-methionine [mitochondrion] + tRNA(Met), mitchondrial [mitochondrion] + 0.00067751 prot_Q6CAE1 [cytoplasm] => AMP [mitochondrion] + diphosphate [mitochondrion] + Met-tRNA(Met) [mitochondrion] | several | - | YALI0D03619g | -
y000728No1: methionyl-tRNA formyltransferase (No1) | 10-formyl-THF [mitochondrion] + Met-tRNA(Met) [mitochondrion] + 0.0021368 prot_Q6C2L5 [cytoplasm] => fMet-tRNA(fMet) [mitochondrion] + H+ [mitochondrion] + THF [mitochondrion] | several | - | YALI0F06820g | -
y000852No1: phenylalanyl-tRNA synthetase (No1) | ATP + L-phenylalanine + tRNA(Phe) + 4.6066e-07 prot_Q6C4X4 + 4.6066e-07 prot_Q6C8V7 => AMP + diphosphate + Phe-tRNA(Phe) | cytoplasm | - | YALI0D16643g and YALI0E22979g | -
y000853No1: phenylalanyl-tRNA synthetase (No1) | ATP [mitochondrion] + L-phenylalanine [mitochondrion] + tRNA(Phe), mitchondrial [mitochondrion] + 4.6066e-07 prot_Q6CBI1 [cytoplasm] => AMP [mitochondrion] + diphosphate [mitochondrion] + Phe-tRNA(Phe) [mitochondrion] | several | - | YALI0C18535g | -
y000941No1: prolyl-tRNA synthetase (No1) | ATP + L-proline + tRNA(Pro) + 4.9603e-05 prot_Q6C6Z6 => AMP + diphosphate + H+ + Pro-tRNA(Pro) | cytoplasm | - | YALI0E05027g | -
arm_y000995: seryl-tRNA synthetase (arm) | ATP + L-serine + tRNA(Ser) => pmet_y000995 | cytoplasm | - | YALI0B05918g or YALI0F02629g | -
y000995No1: seryl-tRNA synthetase (No1) | pmet_y000995 + 7.1225e-05 prot_Q6CFL2 => AMP + diphosphate + Ser-tRNA(Ser) | cytoplasm | - | YALI0B05918g | -
y000995No2: seryl-tRNA synthetase (No2) | pmet_y000995 + 7.1225e-05 prot_Q6C350 => AMP + diphosphate + Ser-tRNA(Ser) | cytoplasm | - | YALI0F02629g | -
arm_y001042: threonyl-tRNA synthetase (arm) | ATP + L-threonine + tRNA(Thr) => pmet_y001042 | cytoplasm | - | YALI0A09427g or YALI0F11231g | -
y001042No1: threonyl-tRNA synthetase (No1) | pmet_y001042 + 8.3668e-05 prot_Q6CHF9 => AMP + diphosphate + Thr-tRNA(Thr) | cytoplasm | - | YALI0A09427g | -
y001042No2: threonyl-tRNA synthetase (No2) | pmet_y001042 + 8.3668e-05 prot_Q6C234 => AMP + diphosphate + Thr-tRNA(Thr) | cytoplasm | - | YALI0F11231g | -
arm_y001043: threonyl-tRNA synthetase (arm) | ATP + L-threonine + tRNA(Thr), mitchondrial => pmet_y001043 | mitochondrion | - | YALI0A09427g or YALI0F11231g | -
y001043No1: threonyl-tRNA synthetase (No1) | 8.3668e-05 prot_Q6CHF9 [cytoplasm] + pmet_y001043 [mitochondrion] => AMP [mitochondrion] + diphosphate [mitochondrion] + Thr-tRNA(Thr) [mitochondrion] | several | - | YALI0A09427g | -
y001043No2: threonyl-tRNA synthetase (No2) | 8.3668e-05 prot_Q6C234 [cytoplasm] + pmet_y001043 [mitochondrion] => AMP [mitochondrion] + diphosphate [mitochondrion] + Thr-tRNA(Thr) [mitochondrion] | several | - | YALI0F11231g | -
y001057No1: tryptophanyl-tRNA synthetase (No1) | ATP + L-tryptophan + tRNA(Trp) + 0.00019841 prot_Q6CFA0 => AMP + diphosphate + Trp-tRNA(Trp) | cytoplasm | - | YALI0B08943g | -
y001058No1: tryptophanyl-tRNA synthetase (No1) | ATP [mitochondrion] + L-tryptophan [mitochondrion] + tRNA(Trp), mitchondrial [mitochondrion] + 0.00019841 prot_Q6CBI6 [cytoplasm] => AMP [mitochondrion] + diphosphate [mitochondrion] + Trp-tRNA(Trp) [mitochondrion] | several | - | YALI0C18425g | -
y001066No1: tyrosyl-tRNA synthetase (No1) | ATP + L-tyrosine + tRNA(Tyr) + 6.0386e-05 prot_Q6CBV3 => AMP + diphosphate + Tyr-tRNA(Tyr) | cytoplasm | - | YALI0C15224g | -
y001067No1: tyrosyl-tRNA synthetase (No1) | ATP [mitochondrion] + L-tyrosine [mitochondrion] + tRNA(Tyr), mitchondrial [mitochondrion] + 6.0386e-05 prot_Q6C474 [cytoplasm] => AMP [mitochondrion] + diphosphate [mitochondrion] + Tyr-tRNA(Tyr) [mitochondrion] | several | - | YALI0E29139g | -
y001089No1: valyl-tRNA synthetase (No1) | ATP + L-valine + tRNA(Val) + 5.5556e-06 prot_Q6C109 => AMP + diphosphate + Val-tRNA(Val) | cytoplasm | - | YALI0F20218g | -
y001090No1: valyl-tRNA synthetase (No1) | ATP [mitochondrion] + L-valine [mitochondrion] + tRNA(Val), mitchondrial [mitochondrion] + 5.5556e-06 prot_Q6C109 [cytoplasm] => AMP [mitochondrion] + diphosphate [mitochondrion] + Val-tRNA(Val) [mitochondrion] | several | - | YALI0F20218g | -

Genes: YALI0B04180g, YALI0F23441g, YALI0E17985g, YALI0E05005g, YALI0E04939g, YALI0D22264g, YALI0F26433g, YALI0D15268g, YALI0C03674g, YALI0E28468g, YALI0E17919g, YALI0E14597g, YALI0E13123g, YALI0A00264g, YALI0C10780g, YALI0E24607g, YALI0F02299g, YALI0F16291g, YALI0D23639g, YALI0F06820g, YALI0F29843g, YALI0D03619g, YALI0D16643g, YALI0E22979g, YALI0C18535g, YALI0E05027g, YALI0B05918g, YALI0F02629g, YALI0A09427g, YALI0F11231g, YALI0B08943g, YALI0C18425g, YALI0C15224g, YALI0E29139g, YALI0F20218g